# Bacterial secretion system - Nanohaloarchaea archaeon SG9
KEGG pathway nac03070
Organism: Nanohaloarchaea archaeon SG9 (Prokaryotes > Archaea > Methanobacteriota > unclassified Nanohaloarchaea)
The steps and any description are KEGG's general ones. This genome's genes are matched to them by orthology.
Class: Environmental Information Processing > Membrane transport

Gram-negative bacteria secrete a wide range of proteins whose functions include biogenesis of organelles, such as pilli and flagella, nutrient acquisition, virulence, and efflux of drugs and other toxins. Six distinct secretion systems have been shown to mediate protein export through the inner and outer membranes of Gram-negative bacteria. These pathways are highly conserved throughout the Gram-negative bacterial species. In Gram-positive bacteria, secreted proteins are commonly translocated across the single membrane by the Sec pathway or the two-arginine (Tat) pathway.

Genes:
AQV86_00625: hypothetical protein [K03072]
AQV86_00620: hypothetical protein [K03074]
AQV86_00285: hypothetical protein [K03076]
AQV86_04205: hypothetical protein [K03110]
AQV86_04175: hypothetical protein [K03106; EC 3.6.5.4]
